Pyruvate metabolism in Streptomyces indicus CGMCC 4 5727
Subsystem of EMBL GEMs Streptomyces indicus CGMCC 4 5727, a genome-scale metabolic model of Streptomyces indicus CGMCC 4 5727. It holds 12 reactions and 18 genes.
The model file names no subsystems; reactions are grouped by the subsystem or pathway that their identifiers have in BiGG, VMH, KEGG or MetaCyc, so a group may be only a fragment of its pathway.

1. Acetate kinase (ACKr), EC 2.7.2.15
   Acetate + ATP <=> Acetyl phosphate + ADP  (cytosol)
   Genes: WP_093608140.1

2. Phosphotransacetylase (PTAr), EC 2.3.1.8
   Acetyl-CoA + Phosphate <=> Acetyl phosphate + Coenzyme A  (cytosol)
   Genes: WP_093608139.1

3. Acetyl-CoA synthetase (ACS), EC 6.2.1.1
   Acetate + ATP + Coenzyme A => Acetyl-CoA + AMP + Diphosphate  (cytosol)
   Genes: WP_093608379.1 or WP_093612130.1

4. Acetaldehyde dehydrogenase (acetylating) (ACALD), EC 1.2.1.10
   Acetaldehyde + Coenzyme A + Nicotinamide adenine dinucleotide <=> Acetyl-CoA + H+ + Nicotinamide adenine dinucleotide - reduced  (cytosol)
   Genes: WP_093606829.1 or WP_093608896.1

5. Alcohol dehydrogenase (ethanol) (ALCD2x), EC 1.1.1.71
   Ethanol + Nicotinamide adenine dinucleotide <=> Acetaldehyde + H+ + Nicotinamide adenine dinucleotide - reduced  (cytosol)
   Genes: WP_093608830.1 or WP_093609209.1 or WP_093616524.1 or WP_093617208.1

6. D-Lactaldehyde NAD+ oxidoreductase (glutathione-formylating) (LALDO)
   Reduced glutathione + D-Lactaldehyde + Nicotinamide adenine dinucleotide <=> H+ + (R)-S-Lactoylglutathione + Nicotinamide adenine dinucleotide - reduced  (cytosol)
   Genes: WP_093616524.1

7. D-lactate dehydrogenase (LDH_D), EC 1.1.1.28
   D-Lactate + Nicotinamide adenine dinucleotide <=> H+ + Nicotinamide adenine dinucleotide - reduced + Pyruvate  (cytosol)
   Genes: WP_093609567.1 or WP_093616231.1

8. Pyruvate formate lyase (PFL), EC 2.3.1.54
   Coenzyme A + Pyruvate => Acetyl-CoA + Formate  (cytosol)
   Genes: WP_093616105.1 or (WP_093616103.1 and WP_093616105.1)

9. Pyruvate flavodoxin oxidoreductase (PFOR), EC 1.2.7.-, 1.2.7.1
   Coenzyme A + H+ + Pyruvate + Flavodoxin (oxidized) - obsolete => Acetyl-CoA + CO2 + Flavodoxin (reduced) - obsolete  (cytosol)
   Genes: WP_093609046.1 and WP_093609261.1

10. Pyruvate Oxidase (2) (POX2)
   H+ + H2O + 1.5 O2 + Phosphate + Pyruvate => Acetyl phosphate + CO2 + 2 Hydrogen peroxide  (cytosol)
   Genes: WP_093606896.1

11. Pyruvate decarboxylase (PYRDC), EC 4.1.1.1
   H+ + Pyruvate => Acetaldehyde + CO2  (cytosol)
   Genes: WP_093608830.1

12. Oxaloacetate decarboxylase (OAADC), EC 4.1.1.3
   H+ + Oxaloacetate => CO2 + Pyruvate  (cytosol)
   Genes: WP_093609221.1